Organism: Blastococcus aurantiacus. Proteins placed by automatic annotation (unreviewed entries).

Sub-pathway: CO(2) and NH(3) from urea (urease route)
Step 1 of 1: urease (EC 3.5.1.5). Genes: ureC (SAMN05660662_2875, A0A1G7MQM0), ureB (SAMN05660662_2876, A0A1G7MQX5)
  urea + 2 H2O + H(+) = hydrogencarbonate + 2 NH4(+) [RHEA:20557]

Pathway: urea degradation (nitrogen metabolism) in Blastococcus aurantiacus.
